A KEGG organism pathway
Organism: Aristolochia californica (Eukaryotes > Plants > other Core angiosperms > Birthwort family)
Genes are placed on KEGG's reference pathway by orthology. The organism may not use every step.
Only part of this genome's gene assignments is listed here.

Reactions:
* Phosphatidylcholine => Linoleate. Phosphatidylcholine + H2O <=> 1-Acyl-sn-glycero-3-phosphocholine + Linoleate (R07064, EC 3.1.1.4). Catalysed by secretory phospholipase A2: 137956325.
* Linoleate => (9Z,11E)-(13S)-13-Hydroperoxyoctadeca-9,11-dienoic acid. Linoleate + Oxygen <=> (9Z,11E)-(13S)-13-Hydroperoxyoctadeca-9,11-dienoic acid (R03626, EC 1.13.11.12). Catalysed by lipoxygenase: 137940262, 137944301, 137955484.
* Linoleate => 9(S)-HPODE. Linoleate + Oxygen <=> 9(S)-HPODE (R07057, EC 1.13.11.58). Catalysed by linoleate 9S-lipoxygenase: 137945721.

The pathway described above: Linoleic acid metabolism - Aristolochia californica
KEGG pathway acak00591
Class: Metabolism > Lipid metabolism
